Organism: Pandoraea nosoerga. Proteins placed by automatic annotation (unreviewed entries).

Member: lipid IVA 3-deoxy-D-manno-octulosonic acid transferase (EC 2.4.99.12). Genes: PNO31109_01216 (A0A5E4T7T4)
  lipid IVA (E. coli) + CMP-3-deoxy-beta-D-manno-octulosonate = alpha-Kdo-(2->6)-lipid IVA (E. coli) + CMP + H(+) [RHEA:28066]

Pathway: LPS core biosynthesis (bacterial outer membrane biogenesis) in Pandoraea nosoerga.
